L-homocysteine biosynthesis in Paenibacillus kribbensis

Class: Amino-acid biosynthesis. Proteins placed by automatic annotation (unreviewed entries).

Sub-pathway: L-homocysteine from S-adenosyl-L-homocysteine
Step 1 of 1: adenosylhomocysteinase (EC 3.13.2.1). Genes: ahcY (B4V02_08680, A0A222WL88)
  S-adenosyl-L-homocysteine + H2O = L-homocysteine + adenosine [RHEA:21708]
